Organism: Punica granatum
Source: MapMan bin assignment (PLAZA 5.0)

Beta-1,3-galactosyltransferase (9):
PGR031G0011, PGR031G2256, PGR031G2699, PGR042G0544, PGR042G1098, PGR042G1936, PGR044G0479, PGR083G0057, PGR083G2845

Beta-1,6-galactosyltransferase (1):
PGR102G1012

Beta-1,6-glucuronosyltransferase (2):
PGR142G1488, PGR004G0571

Beta-1,3-arabinofuranosyltransferase (1):
PGR102G0011

MapMan bin: Cell wall organisation > hemicellulose > arabinogalactan > biosynthesis
Identifier: 21.2.5.1
Parent bin: Cell wall organisation > hemicellulose > arabinogalactan
Child terms with annotated genes: Cell wall organisation > hemicellulose > arabinogalactan > biosynthesis > beta-1,3-galactosyltransferase (9); Cell wall organisation > hemicellulose > arabinogalactan > biosynthesis > beta-1,6-galactosyltransferase (1); Cell wall organisation > hemicellulose > arabinogalactan > biosynthesis > beta-1,6-glucuronosyltransferase (2); Cell wall organisation > hemicellulose > arabinogalactan > biosynthesis > beta-1,3-arabinofuranosyltransferase (RAY) (1)
